UMP biosynthesis via de novo pathway in Thiomonas bhubaneswarensis

Class: Pyrimidine metabolism. Proteins placed by automatic annotation (unreviewed entries).

Sub-pathway: (S)-dihydroorotate from bicarbonate
Step 1 of 3: carbamoyl-phosphate synthase (glutamine-hydrolyzing) (EC 6.3.5.5); glutaminase (EC 3.5.1.2). Genes: carA (Ga0061069_11029, A0A0K6I9F7)
  hydrogencarbonate + L-glutamine + 2 ATP + H2O = carbamoyl phosphate + L-glutamate + 2 ADP + phosphate + 2 H(+) [RHEA:18633]
  L-glutamine + H2O = L-glutamate + NH4(+) [RHEA:15889]
Step 1 of 3: carbamoyl-phosphate synthase (glutamine-hydrolyzing) (EC 6.3.5.5); carbamoyl-phosphate synthase (ammonia) (EC 6.3.4.16). Genes: carB (Ga0061069_11031, A0A0K6I8N1)
  hydrogencarbonate + L-glutamine + 2 ATP + H2O = carbamoyl phosphate + L-glutamate + 2 ADP + phosphate + 2 H(+) [RHEA:18633]
  hydrogencarbonate + NH4(+) + 2 ATP = carbamoyl phosphate + 2 ADP + phosphate + 2 H(+) [RHEA:18029]
Step 2 of 3: aspartate carbamoyltransferase (EC 2.1.3.2). Genes: pyrB (Ga0061069_10184, A0A0K6HPT6)
  carbamoyl phosphate + L-aspartate = N-carbamoyl-L-aspartate + phosphate + H(+) [RHEA:20013]
Step 3 of 3: dihydroorotase (EC 3.5.2.3). Genes: pyrC (Ga0061069_103238, A0A0K6HY03)
  (S)-dihydroorotate + H2O = N-carbamoyl-L-aspartate + H(+) [RHEA:24296]

Sub-pathway: orotate from (S)-dihydroorotate (quinone route)
Step 1 of 1: dihydroorotate dehydrogenase (quinone) (EC 1.3.5.2). Genes: pyrD (Ga0061069_106130, A0A0K6I4B2)
  (S)-dihydroorotate + a quinone = orotate + a quinol [RHEA:30187]

Sub-pathway: UMP from orotate
Step 1 of 2: orotate phosphoribosyltransferase (EC 2.4.2.10). Genes: pyrE (Ga0061069_101485, A0A0K6HSV1)
  orotidine 5'-phosphate + diphosphate = orotate + 5-phospho-alpha-D-ribose 1-diphosphate [RHEA:10380]
Step 2 of 2: orotidine-5'-phosphate decarboxylase (EC 4.1.1.23). Genes: pyrF (Ga0061069_101207, A0A0K6HR32)
  orotidine 5'-phosphate + H(+) = UMP + CO2 [RHEA:11596]
